ABC transporters - Campylobacter peloridis
KEGG pathway cpel02010
Organism: Campylobacter peloridis (Prokaryotes > Bacteria > Campylobacterota > Campylobacter)
Derived from the reference map by orthology, which does not show that the pathway is active here.
Class: Environmental Information Processing > Membrane transport

Interactions and regulation (reference wiring, genes placed by orthology):
- Capsular polysaccharide is linked to the complex of kpsM + kpsT + kpsE (relation type not given).
- Fe3+ is linked to the complex of CPEL_1624 [afuC] + CPEL_1625 [afuB] + CPEL_1626 [afuA] (relation type not given).
- Molybdate is linked to the complex of modC + modB + modA (relation type not given).
- Lipoprotein is linked to the complex of CPEL_1197 [lolD] + lolE (relation type not given).
- L-Arginine/L-Lysine/L-Histidine is linked to the complex of cjaC + CPEL_0553 [artQ] + CPEL_0552 [artR] (relation type not given).
- Lipopolysaccharide is linked to the complex of CPEL_0823 [lptB] + CPEL_1466 [lptG] + CPEL_1076 [lptF] (relation type not given).
- L-Valine/L-Leucine/L-Isoleucine is linked to the complex of livF + livG + livM + livH + livJ/livK (relation type not given).
- D-Methionine is linked to the complex of CPEL_0711 [metN] + CPEL_0710 [metI] + CPEL_0708 [metQ] (relation type not given).
- Phospholipid is linked to the complex of iamA + iamB + CPEL_1388 [mlaC] + CPEL_0120 [mlaD] (relation type not given).
- Zinc cation is linked to the complex of znuC + znuB + znuA (relation type not given).

Genes:
- modA (CPEL_1390): molybdenum ABC transporter, periplasmic molybdate-binding protein [K02020]
- modB (CPEL_0469): molybdenum ABC transporter, permease protein [K02018]
- modC (CPEL_1392): molybdenum ABC transporter, ATP-binding protein [K02017; EC 7.3.2.5]
- CPEL_1626: putative ABC-type iron(III) transporter, periplasmic iron-binding protein [K02012]
- CPEL_1625: putative iron(III) ABC transporter, permease protein [K02011]
- CPEL_1624: ABC transporter, ATP-binding protein [K02010; EC 7.2.2.7]
- CPEL_1388: transporter, toluene tolerance family [K07323]
- CPEL_0120: ABC transporter, periplasmic substrate-binding protein, putative IamC [K02067]
- iamB (CPEL_0118): ABC transporter, permease protein [K02066]
- iamA (CPEL_0119): ABC transporter, ATP-binding protein [K02065]
- cjaC (CPEL_0546): amino acid ABC transporter, permease/substrate-binding lipoprotein [K23059]
- CPEL_0553: amino acid ABC transporter, permease protein [K17077]
- CPEL_0552: amino acid ABC transporter, ATP-binding protein [K23060; EC 7.4.2.1]
- livJ (CPEL_1214): high-affinity branched-chain amino acid transporter, periplasmic Leu/Ile/Val-binding protein [K01999]
- livK (CPEL_1215): high-affinity branched-chain amino acid transporter, periplasmic Leu/Ile/Val-binding protein [K01999]
- livH (CPEL_1216): high-affinity branched-chain amino acid transporter, permease protein [K01997]
- livM (CPEL_1217): high-affinity branched-chain amino acid transporter, permease protein [K01998]
- livG (CPEL_1218): high-affinity branched-chain amino acid transporter, ATP-binding protein [K01995]
- livF (CPEL_1219): high-affinity branched-chain amino acid transporter, ATP-binding protein [K01996]
- CPEL_0708: lipoprotein, NlpA family [K02073]
- CPEL_0710: ABC transporter, permease protein [K02072]
- CPEL_0711: DL-methionine ABC transporter, ATP-binding protein [K02071]
- znuA (CPEL_0042): zinc ABC transporter, periplasmic solute binding protein [K09815]
- znuB (CPEL_0040): zinc ABC transporter, integral membrane protein [K09816]
- znuC (CPEL_0041): zinc ABC transporter, ATP-binding protein [K09817; EC 7.2.2.20]
- kpsE (CPEL_0309): capsular polysaccharide export system, inner membrane protein [K10107]
- kpsM (CPEL_0307): capsular polysaccharide export system, inner membrane protein [K09688]
- kpsT (CPEL_0308): capsular polysaccharide export system, ATP-binding protein [K09689; EC 7.6.2.12]
- lolE (CPEL_1247): LolCDE ABC lipoprotein transporter, permease protein [K09808]
- CPEL_1197: ABC transporter, ATP-binding protein [K09810; EC 7.6.2.-]
- CPEL_1076: YjgP/YjgQ family permease, putative LPT lipopolysaccharide transport system IM component LptF [K07091]
- CPEL_1466: YjgP/YjgQ family permease, putative LPT lipopolysaccharide transport system IM component LptG [K11720]
- CPEL_0823: putative LPT lipopolysaccharide transport system ATP-binding component LptB [K06861; EC 7.5.2.5]
- ftsX (CPEL_0680): cell division protein FtsX [K09811]
- ftsE (CPEL_0679): cell division ATP-binding protein FtsE [K09812]
- msbA (CPEL_0696): lipid [K11085; EC 7.5.2.6]
- macB (CPEL_1018): macrolide export ATP-binding/permease protein MacB [K05685; EC 7.6.2.-]
- CPEL_1628: multidrug ABC transporter, membrane protein/ATP-binding protein [K06159]
